EMBL GEMs Azorhizobium doebereinerae UFLA1 100: Histidine metabolism
Organism: Azorhizobium doebereinerae UFLA1 100
11 reactions and 13 genes.
The model file names no subsystems; reactions are grouped by the subsystem or pathway that their identifiers have in BiGG, VMH, KEGG or MetaCyc, so a group may be only a fragment of its pathway.

- H2O + N-Formyl-L-glutamate -> Formate + L-Glutamate + 2 H+ in the cytosol. N-Formyl-L-glutamate amidohydrolase (EC 3.5.1.68), encoded by WP_029004133.1.
- L-Glutamate + 3-(Imidazol-4-yl)-2-oxopropyl phosphate -> 2-Oxoglutarate + L-Histidinol phosphate in the cytosol. Histidinol-phosphate transaminase (EC 2.6.1.9), encoded by WP_029004441.1 or WP_029006622.1.
- H2O + L-Histidinol phosphate -> L-Histidinol + Phosphate in the cytosol. Histidinol-phosphatase (EC 3.1.3.15), encoded by WP_029004215.1.
- H2O + L-Histidinol + 2 NAD+ -> 3 H+ + L-Histidine + 2 NADH in the cytosol. Histidinol dehydrogenase (EC 1.1.1.23), encoded by WP_029002947.1.
- ATP + Alpha-D-Ribose 5-phosphate <-> AMP + H+ + 5-Phospho-alpha-D-ribose 1-diphosphate in the cytosol. Phosphoribosylpyrophosphate synthetase (EC 2.7.6.1), encoded by WP_029005666.1.
- ATP + 5-Phospho-alpha-D-ribose 1-diphosphate -> Diphosphate + 1-(5-Phosphoribosyl)-ATP in the cytosol. ATP phosphoribosyltransferase (EC 2.4.2.17), encoded by WP_029002923.1.
- H2O + 1-(5-Phosphoribosyl)-ATP -> H+ + Diphosphate + 1-(5-Phosphoribosyl)-AMP in the cytosol. Phosphoribosyl-ATP pyrophosphatase (EC 3.6.1.31), encoded by WP_029005134.1 or WP_084539725.1.
- H2O + 1-(5-Phosphoribosyl)-AMP -> 1-(5-Phosphoribosyl)-5-[(5-phosphoribosylamino)methylideneamino]imidazole-4-carboxamide in the cytosol. Phosphoribosyl-AMP cyclohydrolase (EC 3.5.4.19), encoded by WP_029005134.1 or WP_084539725.1.
- 1-(5-Phosphoribosyl)-5-[(5-phosphoribosylamino)methylideneamino]imidazole-4-carboxamide <-> 5-[(5-phospho-1-deoxyribulos-1-ylamino)methylideneamino]-1-(5-phosphoribosyl)imidazole-4-carboxamide in the cytosol. 1-(5-phosphoribosyl)-5-[(5-phosphoribosylamino)methylideneamino)imidazole-4-carboxamide isomerase (EC 5.3.1.16), encoded by WP_029003504.1.
- L-Glutamine + 5-[(5-phospho-1-deoxyribulos-1-ylamino)methylideneamino]-1-(5-phosphoribosyl)imidazole-4-carboxamide -> 5-Amino-1-(5-Phospho-D-ribosyl)imidazole-4-carboxamide + D-erythro-1-(Imidazol-4-yl)glycerol 3-phosphate + L-Glutamate + H+ in the cytosol. Imidazole-glycerol-3-phosphate synthase (EC 4.1.3.-), encoded by WP_029003503.1 and WP_029003505.1.
- D-erythro-1-(Imidazol-4-yl)glycerol 3-phosphate -> H2O + 3-(Imidazol-4-yl)-2-oxopropyl phosphate in the cytosol. Imidazoleglycerol-phosphate dehydratase (EC 4.2.1.19), encoded by WP_029003506.1.

Genes: WP_029002923.1, WP_029002947.1, WP_029004215.1, WP_029004441.1, WP_029006622.1, WP_029003503.1, WP_029003505.1, WP_029003506.1, WP_029004133.1, WP_029005134.1, WP_084539725.1, WP_029003504.1, WP_029005666.1